IMP biosynthesis via de novo pathway in Crocodylus porosus

Class: Purine metabolism. Proteins placed by automatic annotation (unreviewed entries).

Sub-pathway: 5-amino-1-(5-phospho-D-ribosyl)imidazole from N(2)-formyl-N(1)-(5-phospho-D-ribosyl)glycinamide
Step 2 of 2: phosphoribosylformylglycinamidine cyclo-ligase (EC 6.3.3.1); phosphoribosylamine--glycine ligase (EC 6.3.4.13); phosphoribosylglycinamide formyltransferase 1 (EC 2.1.2.2). Genes: LOC109305783 (A0A7M4F8L2), GART (A0A7M4F9N2)
  2-formamido-N(1)-(5-O-phospho-beta-D-ribosyl)acetamidine + ATP = 5-amino-1-(5-phospho-beta-D-ribosyl)imidazole + ADP + phosphate + H(+) [RHEA:23032]
  5-phospho-beta-D-ribosylamine + glycine + ATP = N(1)-(5-phospho-beta-D-ribosyl)glycinamide + ADP + phosphate + H(+) [RHEA:17453]
  N(1)-(5-phospho-beta-D-ribosyl)glycinamide + (6R)-10-formyltetrahydrofolate = N(2)-formyl-N(1)-(5-phospho-beta-D-ribosyl)glycinamide + (6S)-5,6,7,8-tetrahydrofolate + H(+) [RHEA:15053]

Sub-pathway: 5-amino-1-(5-phospho-D-ribosyl)imidazole-4-carboxamide from 5-amino-1-(5-phospho-D-ribosyl)imidazole-4-carboxylate
Step 2 of 2: adenylosuccinate lyase (EC 4.3.2.2). Genes: ADSL (A0A7M4G3N2)
  N(6)-(1,2-dicarboxyethyl)-AMP = fumarate + AMP [RHEA:16853]
  (2S)-2-[5-amino-1-(5-phospho-beta-D-ribosyl)imidazole-4-carboxamido]succinate = 5-amino-1-(5-phospho-beta-D-ribosyl)imidazole-4-carboxamide + fumarate [RHEA:23920]

Sub-pathway: IMP from 5-formamido-1-(5-phospho-D-ribosyl)imidazole-4-carboxamide
Step 1 of 1: IMP cyclohydrolase (EC 3.5.4.10); phosphoribosylaminoimidazolecarboxamide formyltransferase (EC 2.1.2.3). Genes: ATIC (A0A7M4E583)
  IMP + H2O = 5-formamido-1-(5-phospho-D-ribosyl)imidazole-4-carboxamide [RHEA:18445]
  (6R)-10-formyltetrahydrofolate + 5-amino-1-(5-phospho-beta-D-ribosyl)imidazole-4-carboxamide = 5-formamido-1-(5-phospho-D-ribosyl)imidazole-4-carboxamide + (6S)-5,6,7,8-tetrahydrofolate [RHEA:22192]
  10-formyldihydrofolate + 5-amino-1-(5-phospho-beta-D-ribosyl)imidazole-4-carboxamide = 5-formamido-1-(5-phospho-D-ribosyl)imidazole-4-carboxamide + 7,8-dihydrofolate [RHEA:59144]

Sub-pathway: N(1)-(5-phospho-D-ribosyl)glycinamide from 5-phospho-alpha-D-ribose 1-diphosphate
Step 1 of 2: amidophosphoribosyltransferase (EC 2.4.2.14). Genes: PPAT (A0A7M4EV63)
  5-phospho-beta-D-ribosylamine + L-glutamate + diphosphate = 5-phospho-alpha-D-ribose 1-diphosphate + L-glutamine + H2O [RHEA:14905]

Not placed at a step:
Other members. Genes: PAICS (A0A7M4EU36), GART (A0A7M4FC12), LOC109305783 (A0A7M4G0S0)
